GDP-alpha-D-mannose biosynthesis in Myotis lucifugus

Class: Nucleotide-sugar biosynthesis. Proteins placed by automatic annotation (unreviewed entries).

Sub-pathway: alpha-D-mannose 1-phosphate from D-fructose 6-phosphate
Step 1 of 2: mannose-6-phosphate isomerase (EC 5.3.1.8). Genes: MPI (G1PND7)
  D-mannose 6-phosphate = D-fructose 6-phosphate [RHEA:12356]
Step 2 of 2: phosphomannomutase (EC 5.4.2.8). Genes: PMM1 (G1NY02), LOC102425660 (G1Q1N1), PMM2 (L7N1I8)
  alpha-D-mannose 1-phosphate = D-mannose 6-phosphate [RHEA:11140]
